Proteasomal Pup-dependent pathway in Streptomyces sedi

Class: Protein degradation. Proteins placed by automatic annotation (unreviewed entries).

Other members. Genes: prcB (FH715_13770, A0A5C4V1E7), pup (FH715_13775, A0A5C4V1F3), pafA (FH715_13745, A0A5C4V322), prcA (FH715_13765, A0A5C4V411)
